Protein modification > phosphorylation > CMGC protein kinase superfamily > protein kinase (STN)
Populus trichocarpa, MapMan bin assignment (PLAZA 5.0)

Identifier: 18.4.3.8
Parent bin: Protein modification > phosphorylation > CMGC protein kinase superfamily

Genes assigned to this bin (4):
- LOC7482603 (serine/threonine-protein kinase STN8, chloroplastic)
- LOC7483929 (serine/threonine-protein kinase STN7, chloroplastic)
- LOC7497580 (serine/threonine-protein kinase STN8, chloroplastic)
- Potri.010G129532
